(7Z,10Z,13Z)-hexadecatrienoate biosynthesis

Organism: Zea mays CML69
Source: MaizeGDB_E2P2_CML69 E2P2 pathway table (computationally predicted pathway/genome database)

Reactions in order:
1. a [glycerolipid]-palmitate + dioxygen + 2 reduced ferredoxin [iron-sulfur] cluster + 2 H+ => a [glycerolipid]-(7Z)-hexadecenoate + 2 H2O + 2 oxidized ferredoxin [iron-sulfur] cluster (EC 1.14.19.42; RXN-16048)
   no enzyme is linked to this step in the database
2. a [glycerolipid]-(7Z)-hexadecenoate + 2 reduced ferredoxin [iron-sulfur] cluster + dioxygen + 2 H+ => a [glycerolipid]-(7Z,10Z)-hexadecadienoate + 2 oxidized ferredoxin [iron-sulfur] cluster + 2 H2O (EC 1.14.19.23; RXN-16047)
   enzyme: acyl-lipid (n+3)-(Z)-desaturase (ferredoxin), encoded by Zm00020ab041540
3. a [glycerolipid]-(7Z,10Z)-hexadecadienoate + dioxygen + 2 reduced ferredoxin [iron-sulfur] cluster + 2 H+ => a [glycerolipid]-(7Z,10Z,13Z)-hexadecatrienoate + 2 H2O + 2 oxidized ferredoxin [iron-sulfur] cluster (EC 1.14.19.35; RXN-16049)
   enzyme: sn-2 acyl-lipid omega-3 desaturase (ferredoxin), encoded by Zm00020ab013940, Zm00020ab112640, Zm00020ab402540

Genes (4): Zm00020ab041540, Zm00020ab013940, Zm00020ab112640, Zm00020ab402540

Identifier: PWY-7590
Pathway class: Polyunsaturated Fatty Acid Biosynthesis
Evidence in the reference record: computational

Summary (from the reference record of this pathway):
Plants that accumulate (7Z,10Z,13Z)-hexadeca-7,10,13-trienoate are termed 16:3 plants and include Brassica napus (rape), Spinacia oleracea (spinach), and Arabidopsis thaliana. In these plants, (7Z,10Z,13Z)-hexadeca-7,10,13-trienoate is the second-most-abundant fatty acid after α-linolenate, and can comprise up to 30% of the total fatty acid [PMID 3741384]. This polyunsaturated fatty acid is confined to the sn-2 position of monogalactosyldiacylglycerol (MGDG) and is a functional component of thylakoid membranes. (7Z,10Z,13Z)-Hexadecatrienoate is produced from palmitate which is incorporated into the lipid in a three-step desaturation pathway. The three desaturation reactions are catalyzed sequentially by ADS3, FAD6 [PMID 15377388], and FAD7 [PMID 8226956] or FAD8 [PMID 12232435].
